MapMan bin: Cell division > cytokinesis > phragmoplast microtubule organization > microtubule-associated protein *(MAP65-3)
Species: Solanum tuberosum
Database: MapMan bin assignment (Mercator4 v7, UniTato)
Identifier: 12.4.3.4
Parent bin: Cell division > cytokinesis > phragmoplast microtubule organization

Genes assigned to this bin (2):
- Soltu.DM.03G016070
- Soltu.DM.11G025330
